A KEGG organism pathway
Organism: Mustela lutreola (European mink) (Eukaryotes > Animals > Mammals > Carnivora)
The steps and any description are KEGG's general ones. This genome's genes are matched to them by orthology.

Interactions and regulation (reference wiring, genes placed by orthology)
  TNF activates TNFRSF1A.
  TNFRSF1A indirectly activates NFKB1/RELA.
  NFKB1/RELA induces expression of IL6.
  IL6 activates IL6R.
  IL6R indirectly induces expression of SOCS3.
  SOCS3 inhibits IRS1/IRS2.
  IRS1/IRS2 activates PIK3CD group (PIK3CD, PIK3CB, PIK3CA, PIK3R3, PIK3R2, PIK3R1).
  PIK3CD group indirectly activates AKT3/AKT2/AKT1.
  AKT3/AKT2/AKT1 inhibits GSK3A/GSK3B by phosphorylation.
  INS activates INSR.
  INSR activates IRS1/IRS2.
  LEP activates LEPR.
  LEPR indirectly activates PRKAA2 group (PRKAA2, PRKAA1, PRKAB2, PRKAB1, PRKAG3, PRKAG2, PRKAG1).
  D-Glucose activates MLXIP/MLX/MLXIPL.
  MLXIP/MLX/MLXIPL induces expression of PKLR.
  NR1H3 binds RXRA.
  The complex of NR1H3 + RXRA induces expression of SREBF1.
  ADIPOQ activates ADIPOR1/ADIPOR2.
  ADIPOQ indirectly activates PPARA.
  ADIPOR1/ADIPOR2 indirectly activates PRKAA2 group.
  PPARA binds RXRA.
  Fatty acid indirectly activates PPARA, CDC42 group (CDC42, 131810066 [CDC42], 131811594 [CDC42], 131833155 [CDC42]), RAC1, TNF, ERN1 and EIF2AK3.
  Fatty acid activates FASLG.
  TNF indirectly activates MAPK8/MAPK10/MAPK9.
  MAPK8/MAPK10/MAPK9 activates ITCH by phosphorylation.
  ITCH indirectly activates CASP8.
  CASP8 activates BID.
  BID indirectly activates 131829521 [CYC]/131833963 [CYC]/131834139 [CYC].
  131829521 [CYC]/131833963 [CYC]/131834139 [CYC] indirectly activates CASP3 and CASP7.
  RAC1 activates MAP3K11.
  MAP3K11 indirectly activates MAPK8/MAPK10/MAPK9.
  MAPK8/MAPK10/MAPK9 activates FOS/JUN.
  CDC42 group activates MAP3K11.
  EIF2AK3 phosphorylates EIF2S1.
  EIF2S1 activates ATF4/131818296 [ATF4].
  ATF4/131818296 [ATF4] activates DDIT3.
  DDIT3 activates BCL2L11.
  BCL2L11 activates BAX.
  ERN1 activates TRAF2 and XBP1.
  XBP1 induces expression of CEBPA.
  TRAF2 activates MAP3K5 and IKBKB.
  MAP3K5 activates MAPK8/MAPK10/MAPK9.
  IKBKB activates NFKB1/RELA.
  NFKB1/RELA induces expression of IL1A/IL1B and TNF.
  FASLG activates FAS.
  FAS indirectly activates CASP8.

Genes
  SDHA (131831512): succinate dehydrogenase [ubiquinone] flavoprotein subunit, mitochondrial isoform X1 [K00234; EC 1.3.5.1]
  SDHB (131809129): succinate dehydrogenase [ubiquinone] iron-sulfur subunit, mitochondrial [K00235; EC 1.3.5.1]
  SDHC (131814529): succinate dehydrogenase cytochrome b560 subunit, mitochondrial [K00236]
  SDHD (131835909): succinate dehydrogenase [ubiquinone] cytochrome b small subunit, mitochondrial isoform X1 [K00237]
  131818257: cytochrome b-c1 complex subunit Rieske, mitochondrial [K00411; EC 7.1.1.8]
  131826348: cytochrome c1, heme protein, mitochondrial [K00413]
  131823896: cytochrome b-c1 complex subunit 1, mitochondrial [K00414]
  131819847: cytochrome b-c1 complex subunit 2, mitochondrial [K00415]
  131828956: LOW QUALITY PROTEIN: cytochrome b-c1 complex subunit 2, mitochondrial-like [K00415]
  131809696: cytochrome b-c1 complex subunit 6, mitochondrial isoform X1 [K00416]
  131808187: cytochrome b-c1 complex subunit 7-like [K00417]
  131809510: cytochrome b-c1 complex subunit 7-like [K00417]
  131821062: cytochrome b-c1 complex subunit 7-like [K00417]
  131826578: cytochrome b-c1 complex subunit 7 isoform X1 [K00417]
  131829633: cytochrome b-c1 complex subunit 7-like [K00417]
  131832029: cytochrome b-c1 complex subunit 8 [K00418]
  131811280: cytochrome b-c1 complex subunit 9 isoform X1 [K00419]
  131823213: cytochrome b-c1 complex subunit 10 [K00420]
  PIK3CD (131809015): phosphatidylinositol 4,5-bisphosphate 3-kinase catalytic subunit delta isoform isoform X1 [K00922; EC 2.7.1.153]
  PIK3CB (131824589): phosphatidylinositol 4,5-bisphosphate 3-kinase catalytic subunit beta isoform isoform X1 [K00922; EC 2.7.1.153]
  PIK3CA (131824847): phosphatidylinositol 4,5-bisphosphate 3-kinase catalytic subunit alpha isoform [K00922; EC 2.7.1.153]
  BAX (131817775): apoptosis regulator BAX [K02159]
  CASP3 (131820467): caspase-3 [K02187; EC 3.4.22.56]
  131807891: cytochrome c oxidase subunit 4 isoform 2, mitochondrial isoform X1 [K02263]
  131817957: cytochrome c oxidase subunit 4 isoform 1, mitochondrial [K02263]
  131835769: cytochrome c oxidase subunit 5A, mitochondrial [K02264]
  131808567: cytochrome c oxidase subunit 5B, mitochondrial [K02265]
  131811812: cytochrome c oxidase subunit 6A1, mitochondrial [K02266]
  131819690: cytochrome c oxidase subunit 6A2, mitochondrial isoform X1 [K02266]
  131825927: cytochrome c oxidase subunit 6A1, mitochondrial-like [K02266]
  131826632: cytochrome c oxidase subunit 6A1, mitochondrial-like [K02266]
  131833910: cytochrome c oxidase subunit 6A1, mitochondrial-like [K02266]
  131818340: cytochrome c oxidase subunit 6B1 [K02267]
  131818583: cytochrome c oxidase subunit 6B2 [K02267]
  131817997: cytochrome c oxidase subunit 7A1, mitochondrial [K02270]
  131821253: cytochrome c oxidase subunit 7A2, mitochondrial-like [K02270]
  131833681: cytochrome c oxidase subunit 7A2, mitochondrial [K02270]
  COX7A2L (131840480): cytochrome c oxidase subunit 7A-related protein, mitochondrial isoform X1 [K02270]
  131809285: cytochrome c oxidase subunit 7B, mitochondrial-like [K02271]
  131821722: cytochrome c oxidase subunit 7B, mitochondrial [K02271]
  131824398: cytochrome c oxidase subunit 7B2, mitochondrial [K02271]
  131812224: cytochrome c oxidase subunit 7C, mitochondrial [K02272]
  131822093: cytochrome c oxidase subunit 7C, mitochondrial-like [K02272]
  131832432: cytochrome c oxidase subunit 7C, mitochondrial [K02272]
  131836628: cytochrome c oxidase subunit 7C, mitochondrial-like [K02272]
  131814508: cytochrome c oxidase subunit 8A, mitochondrial [K02273]
  131833172: cytochrome c oxidase subunit 8A, mitochondrial-like [K02273]
  NFKB1 (131829855): nuclear factor NF-kappa-B p105 subunit isoform X1 [K02580]
  PIK3R3 (131810162): phosphatidylinositol 3-kinase regulatory subunit gamma isoform X1 [K02649]
  PIK3R2 (131823754): phosphatidylinositol 3-kinase regulatory subunit beta [K02649]
  PIK3R1 (131832309): phosphatidylinositol 3-kinase regulatory subunit alpha isoform X1 [K02649]
  GSK3B (131825080): glycogen synthase kinase-3 beta isoform X1 [K03083; EC 2.7.11.26]
  TNF (131834372): tumor necrosis factor isoform X1 [K03156]
  TNFRSF1A (131838434): tumor necrosis factor receptor superfamily member 1A [K03158]
  TRAF2 (131812685): TNF receptor-associated factor 2 isoform X1 [K03173; EC 2.3.2.27]
  EIF2S1 (131836705): eukaryotic translation initiation factor 2 subunit 1 [K03237]
  NDUFS1 (131827534): NADH-ubiquinone oxidoreductase 75 kDa subunit, mitochondrial [K03934; EC 7.1.1.2]
  NDUFS2 (131814323): NADH dehydrogenase [ubiquinone] iron-sulfur protein 2, mitochondrial [K03935; EC 7.1.1.2]
  NDUFS3 (131812586): NADH dehydrogenase [ubiquinone] iron-sulfur protein 3, mitochondrial [K03936; EC 7.1.1.2]
  NDUFS4 (131831733): NADH dehydrogenase [ubiquinone] iron-sulfur protein 4, mitochondrial [K03937]
  NDUFS5 (131809677): NADH dehydrogenase [ubiquinone] iron-sulfur protein 5 [K03938]
  NDUFS6 (131831547): NADH dehydrogenase [ubiquinone] iron-sulfur protein 6, mitochondrial isoform X1 [K03939]
  NDUFS7 (131823196): NADH dehydrogenase [ubiquinone] iron-sulfur protein 7, mitochondrial isoform X1 [K03940; EC 7.1.1.2]
  NDUFS8 (131816678): NADH dehydrogenase [ubiquinone] iron-sulfur protein 8, mitochondrial isoform X1 [K03941; EC 7.1.1.2]
  131821226: NADH dehydrogenase [ubiquinone] iron-sulfur protein 8, mitochondrial-like [K03941; EC 7.1.1.2]
  NDUFV1 (131816609): NADH dehydrogenase [ubiquinone] flavoprotein 1, mitochondrial [K03942; EC 7.1.1.2]
  NDUFV2 (131810801): NADH dehydrogenase [ubiquinone] flavoprotein 2, mitochondrial [K03943; EC 7.1.1.2]
  NDUFV3 (131825420): NADH dehydrogenase [ubiquinone] flavoprotein 3, mitochondrial isoform X1 [K03944]
  131808139: NADH dehydrogenase [ubiquinone] 1 alpha subcomplex subunit 1-like [K03945]
  131808426: NADH dehydrogenase [ubiquinone] 1 alpha subcomplex subunit 1-like [K03945]
  NDUFA1 (131821701): NADH dehydrogenase [ubiquinone] 1 alpha subcomplex subunit 1 [K03945]
  NDUFA2 (131832156): NADH dehydrogenase [ubiquinone] 1 alpha subcomplex subunit 2 isoform X1 [K03946]
  NDUFA3 (131818903): NADH dehydrogenase [ubiquinone] 1 alpha subcomplex subunit 3 [K03947]
  131832350: NADH dehydrogenase [ubiquinone] 1 alpha subcomplex subunit 3-like [K03947]
  COXFA4 (131829435): cytochrome c oxidase subunit NDUFA4 [K03948]
  COXFA4L2 (131838568): NADH dehydrogenase [ubiquinone] 1 alpha subcomplex subunit 4-like 2 [K03948]
  NDUFA5 (131829695): NADH dehydrogenase [ubiquinone] 1 alpha subcomplex subunit 5 [K03949]
  NDUFA6 (131839559): NADH dehydrogenase [ubiquinone] 1 alpha subcomplex subunit 6 isoform X1 [K03950]
  NDUFA7 (131823416): NADH dehydrogenase [ubiquinone] 1 alpha subcomplex subunit 7 [K03951]
  NDUFA8 (131812647): NADH dehydrogenase [ubiquinone] 1 alpha subcomplex subunit 8 [K03952]
  NDUFA9 (131838421): NADH dehydrogenase [ubiquinone] 1 alpha subcomplex subunit 9, mitochondrial [K03953]
  NDUFA10 (131827268): NADH dehydrogenase [ubiquinone] 1 alpha subcomplex subunit 10, mitochondrial isoform X1 [K03954]
  NDUFAB1 (131819982): acyl carrier protein, mitochondrial [K03955]
  131833597: acyl carrier protein, mitochondrial-like [K03955]
  NDUFA11 (131823366): NADH dehydrogenase [ubiquinone] 1 alpha subcomplex subunit 11 [K03956]
  131825818: LOW QUALITY PROTEIN: NADH dehydrogenase [ubiquinone] 1 beta subcomplex subunit 1-like [K03957]
  NDUFB2 (131829846): NADH dehydrogenase [ubiquinone] 1 beta subcomplex subunit 2, mitochondrial [K03958]
  131830331: NADH dehydrogenase [ubiquinone] 1 beta subcomplex subunit 2, mitochondrial-like [K03958]
  NDUFB3 (131827581): NADH dehydrogenase [ubiquinone] 1 beta subcomplex subunit 3 [K03959]
  131829831: NADH dehydrogenase [ubiquinone] 1 beta subcomplex subunit 3 [K03959]
  131823076: NADH dehydrogenase [ubiquinone] 1 beta subcomplex subunit 4-like [K03960]
  NDUFB4 (131825074): NADH dehydrogenase [ubiquinone] 1 beta subcomplex subunit 4 [K03960]
  NDUFB5 (131824842): NADH dehydrogenase [ubiquinone] 1 beta subcomplex subunit 5, mitochondrial isoform X1 [K03961]
  NDUFB6 (131812517): NADH dehydrogenase [ubiquinone] 1 beta subcomplex subunit 6 [K03962]
  NDUFB7 (131823651): NADH dehydrogenase [ubiquinone] 1 beta subcomplex subunit 7 [K03963]
  NDUFB8 (131828542): NADH dehydrogenase [ubiquinone] 1 beta subcomplex subunit 8, mitochondrial [K03964]
  NDUFB9 (131826423): NADH dehydrogenase [ubiquinone] 1 beta subcomplex subunit 9 [K03965]
  NDUFB10 (131819903): NADH dehydrogenase [ubiquinone] 1 beta subcomplex subunit 10 [K03966]
  NDUFC1 (131827605): NADH dehydrogenase [ubiquinone] 1 subunit C1, mitochondrial [K03967]
  NDUFC2 (131840274): NADH dehydrogenase [ubiquinone] 1 subunit C2 [K03968]
  131818296: cyclic AMP-dependent transcription factor ATF-4-like [K04374]
  ATF4 (131839499): cyclic AMP-dependent transcription factor ATF-4 [K04374]
  FOS (131836857): protein c-Fos [K04379]
  IL1A (131840430): interleukin-1 alpha [K04383]
  FASLG (131814928): tumor necrosis factor ligand superfamily member 6 [K04389]
  FAS (131830067): tumor necrosis factor receptor superfamily member 6 [K04390]
  RAC1 (131819826): ras-related C3 botulinum toxin substrate 1 isoform X1 [K04392]
  CDC42 (131808912): cell division control protein 42 homolog isoform X1 [K04393]
  131810066: cell division control protein 42 homolog [K04393]
  131811594: cell division control protein 42 homolog [K04393]
  131833155: cell division control protein 42 homolog [K04393]
  CASP7 (131830675): caspase-7 [K04397; EC 3.4.22.60]
  CASP8 (131827572): caspase-8 isoform X1 [K04398; EC 3.4.22.61]
  MAP3K11 (131815534): mitogen-activated protein kinase kinase kinase 11 [K04419; EC 2.7.11.25]
  MAP3K5 (131833762): mitogen-activated protein kinase kinase kinase 5 [K04426; EC 2.7.11.25]
  MAPK8 (131828723): mitogen-activated protein kinase 8 isoform X1 [K04440; EC 2.7.11.24]
  MAPK10 (131831160): mitogen-activated protein kinase 10 isoform X1 [K04440; EC 2.7.11.24]
  MAPK9 (131832665): mitogen-activated protein kinase 9 isoform X1 [K04440; EC 2.7.11.24]
  MAPK13 (131834189): mitogen-activated protein kinase 13 isoform X1 [K04441; EC 2.7.11.24]
  MAPK14 (131834191): mitogen-activated protein kinase 14 isoform X1 [K04441; EC 2.7.11.24]
  MAPK12 (131839655): mitogen-activated protein kinase 12 isoform X1 [K04441; EC 2.7.11.24]
  MAPK11 (131839656): mitogen-activated protein kinase 11 [K04441; EC 2.7.11.24]
  JUN (131809019): transcription factor Jun [K04448]
  DDIT3 (131838557): DNA damage-inducible transcript 3 protein [K04452]
  AKT3 (131815063): RAC-gamma serine/threonine-protein kinase isoform X1 [K04456; EC 2.7.11.1]
  AKT2 (131817507): RAC-beta serine/threonine-protein kinase isoform X1 [K04456; EC 2.7.11.1]
  AKT1 (131837056): RAC-alpha serine/threonine-protein kinase [K04456; EC 2.7.11.1]
  IL1B (131840429): interleukin-1 beta [K04519]
  INS (131817733): insulin isoform X1 [K04526]
  INSR (131823456): insulin receptor isoform X1 [K04527; EC 2.7.10.1]
  SOCS3 (131816441): suppressor of cytokine signaling 3 [K04696]
  BID (131838342): BH3-interacting domain death agonist [K04726]
  RELA (131815578): transcription factor p65 [K04735]
  IL6R (131814287): interleukin-6 receptor subunit alpha isoform X1 [K05055]
  LEPR (131809993): leptin receptor isoform X1 [K05062]
  IL6 (131829493): interleukin-6 [K05405]
  LEP (131829722): leptin [K05424]
  ITCH (131807816): E3 ubiquitin-protein ligase Itchy homolog isoform X1 [K05632; EC 2.3.2.26]
  IRS2 (131813562): insulin receptor substrate 2 isoform X1 [K07187]
  SREBF1 (131816222): sterol regulatory element-binding protein 1 isoform X1 [K07197]
  PRKAA2 (131808931): 5'-AMP-activated protein kinase catalytic subunit alpha-2 isoform X1 [K07198; EC 2.7.11.31]
  PRKAA1 (131831692): 5'-AMP-activated protein kinase catalytic subunit alpha-1 isoform X1 [K07198; EC 2.7.11.31]
  PRKAB2 (131809476): 5'-AMP-activated protein kinase subunit beta-2 isoform X1 [K07199]
  PRKAB1 (131810835): 5'-AMP-activated protein kinase subunit beta-1 [K07199]
  PRKAG3 (131827445): 5'-AMP-activated protein kinase subunit gamma-3 [K07200]
  PRKAG2 (131829962): 5'-AMP-activated protein kinase subunit gamma-2 isoform X1 [K07200]
  PRKAG1 (131838812): 5'-AMP-activated protein kinase subunit gamma-1 isoform X1 [K07200]
  IKBKB (131820342): inhibitor of nuclear factor kappa-B kinase subunit beta isoform X1 [K07209; EC 2.7.11.10]
  PPARA (131839618): peroxisome proliferator-activated receptor alpha [K07294]
  ADIPOQ (131824748): adiponectin [K07296]
  ADIPOR1 (131814726): adiponectin receptor protein 1 [K07297]
  ADIPOR2 (131838368): adiponectin receptor protein 2 [K07297]
  131830489: cytochrome P450 family 2 subfamily E1 [K07415; EC 1.14.14.-]
  RXRA (131813243): retinoic acid receptor RXR-alpha isoform X1 [K08524]
  PPARG (131824235): peroxisome proliferator-activated receptor gamma isoform X1 [K08530]
  NR1H3 (131812350): oxysterols receptor LXR-alpha isoform X1 [K08536]
  131829521: cytochrome c [K08738]
  131833963: cytochrome c [K08738]
  131834139: cytochrome c [K08738]
  GSK3A (131817521): glycogen synthase kinase-3 alpha isoform X1 [K08822; EC 2.7.11.26]
  ERN1 (131816957): serine/threonine-protein kinase/endoribonuclease IRE1 isoform X1 [K08852; EC 2.7.11.1, 3.1.26.-]
  EIF2AK3 (131840420): eukaryotic translation initiation factor 2-alpha kinase 3 [K08860; EC 2.7.11.1]
  XBP1 (131811244): LOW QUALITY PROTEIN: X-box-binding protein 1 [K09027]
  CEBPA (131818237): CCAAT/enhancer-binding protein alpha [K09055]
  MLXIP (131811882): MLX-interacting protein isoform X1 [K09113]
  MLX (131817103): max-like protein X isoform X1 [K09113]
  MLXIPL (131819655): carbohydrate-responsive element-binding protein isoform X1 [K09113]
  CXCL8 (131823207): interleukin-8 [K10030]
  NDUFB11 (131821235): NADH dehydrogenase [ubiquinone] 1 beta subcomplex subunit 11, mitochondrial [K11351]
  NDUFA12 (131839278): NADH dehydrogenase [ubiquinone] 1 alpha subcomplex subunit 12 [K11352]
  NDUFA13 (131823813): NADH dehydrogenase [ubiquinone] 1 alpha subcomplex subunit 13 [K11353]
  PKLR (131814944): pyruvate kinase PKLR isoform X1 [K12406; EC 2.7.1.40]
  TGFB1 (131817494): transforming growth factor beta-1 proprotein isoform X1 [K13375]
  IRS1 (131827381): insulin receptor substrate 1 [K16172]
  BCL2L11 (131840447): bcl-2-like protein 11 isoform X1 [K16341]

This pathway is Non-alcoholic fatty liver disease - Mustela lutreola (European mink).
KEGG pathway mlk04932
Class: Human Diseases > Endocrine and metabolic disease
